MapMan bin: Cell wall organisation > lignin > monolignol biosynthesis > Cyt-P450 hydroxylase electron supply > NADPH:cytochrome P450 reductase (CPR)
Species: Brassica napus
Database: MapMan bin assignment (PLAZA 5.0)
Identifier: 21.6.1.10.1
Parent bin: Cell wall organisation > lignin > monolignol biosynthesis > Cyt-P450 hydroxylase electron supply

Genes assigned to this bin (12):
- C01p19840
- C01p19820
- A01p15890
- C03p88810
- A03p59610
- C07p53630
- C01p08840
- C07p57650
- A03p55340
- A01p15880
- A08p19350
- A01p07920
